A KEGG organism pathway
Organism: Acinetobacter pittii (Prokaryotes > Bacteria > other Gammaproteobacteria > Acinetobacter)
Genes are placed on KEGG's reference pathway by orthology. The organism may not use every step.

Reactions:
Cholesterol => Cholest-4-en-3-one. Cholesterol + Oxygen <=> Cholest-4-en-3-one + Hydrogen peroxide (R01459, EC 1.1.3.6). Catalysed by cholesterol oxidase: choB (BDGL_000403).
3-[(3aS,4S,5R,7aS)-5-Hydroxy-7a-methyl-1-oxooctahydro-1H-inden-4-yl]-3-oxopropanoyl-CoA => Acetyl-CoA + (3aS,4S,5R,7aS)-5-Hydroxy-7a-methyl-1-oxooctahydro-1H-indene-4-carboxyl-CoA. 3-[(3aS,4S,5R,7aS)-5-Hydroxy-7a-methyl-1-oxooctahydro-1H-inden-4-yl]-3-oxopropanoyl-CoA + CoA <=> (3aS,4S,5R,7aS)-5-Hydroxy-7a-methyl-1-oxooctahydro-1H-indene-4-carboxyl-CoA + Acetyl-CoA (R13479, EC 2.3.1.16). Catalysed by acetyl-CoA acyltransferase: fadA (BDGL_003211).
9-Carboxy-6-methyl-3,7-dioxononanoyl-CoA => Acetyl-CoA + 7-Carboxy-4-methyl-5-oxoheptanoyl-CoA. 9-Carboxy-6-methyl-3,7-dioxononanoyl-CoA + CoA <=> 7-Carboxy-4-methyl-5-oxoheptanoyl-CoA + Acetyl-CoA (R13483, EC 2.3.1.16). Catalysed by acetyl-CoA acyltransferase: fadA.
(25R)-3-Oxocholest-4-en-26-oyl-CoA <=> (25S)-3-Oxocholest-4-en-26-oyl-CoA (R13462, EC 5.1.99.4). Catalysed by alpha-methylacyl-CoA racemase: amacR (BDGL_002311).
3,24-Dioxocholest-4-en-26-oyl-CoA => Propanoyl-CoA + 3-Oxochol-4-en-24-oyl-CoA. 3,24-Dioxocholest-4-en-26-oyl-CoA + CoA <=> 3-Oxochol-4-en-24-oyl-CoA + Propanoyl-CoA (R13467, EC 2.3.1.16). Catalysed by acetyl-CoA acyltransferase: fadA.
3,22-Dioxochol-4-en-24-oyl-CoA => Acetyl-CoA + 3-Oxopregnene-20-carboxyl-CoA. 3,22-Dioxochol-4-en-24-oyl-CoA + CoA <=> 3-Oxopregnene-20-carboxyl-CoA + Acetyl-CoA (R13471, EC 2.3.1.16). Catalysed by acetyl-CoA acyltransferase: fadA.

The pathway described above: Steroid degradation - Acinetobacter pittii
KEGG pathway acc00984
Class: Metabolism > Xenobiotics biodegradation and metabolism
